Other glycan degradation - Parabacteroides faecis
KEGG pathway pfai00511
Organism: Parabacteroides faecis (Prokaryotes > Bacteria > Bacteroidota > Parabacteroides)
Projected from a reference pathway through KEGG orthologs, so not all of it need apply to this organism.
Class: Metabolism > Glycan biosynthesis and metabolism

[Genes]
- NXY11_08215: glycoside hydrolase [K01186; EC 3.2.1.18]
- NXY11_08230: exo-alpha-sialidase [K01186; EC 3.2.1.18]
- NXY11_10910: DUF4981 domain-containing protein [K01190; EC 3.2.1.23]
- NXY11_13635: DUF4981 domain-containing protein [K01190; EC 3.2.1.23]
- NXY11_16250: DUF4982 domain-containing protein [K01190; EC 3.2.1.23]
- NXY11_17020: glycoside hydrolase family 2 protein [K01190; EC 3.2.1.23]
- NXY11_17570: glycoside hydrolase family 2 protein [K01190; EC 3.2.1.23]
- NXY11_20830: DUF4982 domain-containing protein [K01190; EC 3.2.1.23]
- NXY11_22500: DUF4981 domain-containing protein [K01190; EC 3.2.1.23]
- NXY11_22720: DUF4982 domain-containing protein [K01190; EC 3.2.1.23]
- NXY11_23450: discoidin domain-containing protein [K01190; EC 3.2.1.23]
- NXY11_25960: DUF4982 domain-containing protein [K01190; EC 3.2.1.23]
- NXY11_01390: DUF4982 domain-containing protein [K01190; EC 3.2.1.23]
- NXY11_02705: beta-galactosidase [K01190; EC 3.2.1.23]
- NXY11_05095: glycoside hydrolase family 2 [K01190; EC 3.2.1.23]
- NXY11_05305: beta-galactosidase [K01190; EC 3.2.1.23]
- NXY11_12190: DUF4982 domain-containing protein [K01190; EC 3.2.1.23]
- NXY11_10905: family 20 glycosylhydrolase [K12373; EC 3.2.1.52]
- NXY11_19395: family 20 glycosylhydrolase [K12373; EC 3.2.1.52]
- NXY11_20575: family 20 glycosylhydrolase [K12373; EC 3.2.1.52]
- NXY11_20675: beta-N-acetylhexosaminidase [K12373; EC 3.2.1.52]
- NXY11_25035: glycoside hydrolase family 20 protein [K12373; EC 3.2.1.52]
- NXY11_06750: family 20 glycosylhydrolase [K12373; EC 3.2.1.52]
- NXY11_07925: beta-N-acetylhexosaminidase [K12373; EC 3.2.1.52]
- NXY11_08690: family 20 glycosylhydrolase [K12373; EC 3.2.1.52]
- NXY11_09215: family 20 glycosylhydrolase [K12373; EC 3.2.1.52]
- NXY11_17575: beta-N-acetylhexosaminidase [K12373; EC 3.2.1.52]
- NXY11_24895: family 20 glycosylhydrolase [K12373; EC 3.2.1.52]
- NXY11_25420: beta-N-acetylhexosaminidase [K12373; EC 3.2.1.52]
- NXY11_17235: discoidin domain-containing protein [K01191; EC 3.2.1.24]
- NXY11_16100: glycosyl hydrolase [K01191; EC 3.2.1.24]
- NXY11_09970: glycoside hydrolase family 2 protein [K01192; EC 3.2.1.25]
- NXY11_19685: alpha-L-fucosidase [K01206; EC 3.2.1.51]
- NXY11_01095: alpha-L-fucosidase [K01206; EC 3.2.1.51]
- NXY11_05150: alpha-L-fucosidase [K01206; EC 3.2.1.51]
- NXY11_07580: alpha-L-fucosidase [K01206; EC 3.2.1.51]
- NXY11_17350: alpha-L-fucosidase [K01206; EC 3.2.1.51]
- NXY11_16275: glycoside hydrolase family 95 protein [K15923; EC 3.2.1.51]
- NXY11_18390: glycoside hydrolase family 95 protein [K15923; EC 3.2.1.51]
- NXY11_25535: glycoside hydrolase family 95 protein [K15923; EC 3.2.1.51]
- NXY11_05145: glycoside hydrolase family 95 protein [K15923; EC 3.2.1.51]
- NXY11_09485: glycoside hydrolase family 95 protein [K15923; EC 3.2.1.51]
- NXY11_15935: beta-glycosidase [K01201; EC 3.2.1.45]
